Proteus cibi COFI-RLBCAU-III
============================

Carbohydrate-active enzymes of this genome, by CAZy family (locus or protein name [GenBank protein]).
Taxonomy ID: 2050966
Lineage: cellular organisms; Bacteria; Pseudomonadati; Pseudomonadota; Gammaproteobacteria; Enterobacterales; Morganellaceae; Proteus
Glycoside Hydrolases (GH) in 24 proteins; GlycosylTransferases (GT) in 37 proteins; Polysaccharide Lyases (PL) in 2 proteins; Carbohydrate Esterases (CE) in 3 proteins; Auxiliary Activitys (AA) in 1 proteins; Carbohydrate-Binding Modules (CBM) in 5 proteins

GH3
  ACLIX2_08375 (NagZ) [XOY31793.1]
GH4
  ACLIX2_00135 [XOY30256.1]
  ACLIX2_00770 [XOY30378.1]
  ACLIX2_14965 [XOY29738.1]
GH8
  ACLIX2_15580 [XOY29853.1]
GH13
  ACLIX2_14395 [XOY29629.1]
GH23
  ACLIX2_12545 (SltY) [XOY29280.1]
  ACLIX2_11115 (MltC) [XOY29011.1]
  ACLIX2_07725 [XOY31672.1]
  ACLIX2_03085 (MltF) [XOY30811.1]
GH23+CBM50
  ACLIX2_11440 (MltD) [XOY29070.1]
GH24
  ACLIX2_07985 [XOY31722.1]
  ACLIX2_08160 [XOY31753.1]
GH32
  ACLIX2_06360 [XOY31416.1]
  ACLIX2_01565 [XOY30523.1]
GH33
  ACLIX2_14830 [XOY29712.1]
GH73
  ACLIX2_04355 (FlgJ) [XOY31035.1]
GH102
  ACLIX2_01005 (MltA) [XOY30421.1]
GH103
  ACLIX2_05975 [XOY31344.1]
GH105
  ACLIX2_02115 [XOY30628.1]
GH154
  ACLIX2_02050 [XOY30615.1]
GHnc
  ACLIX2_13510 [XOY29465.1]
GT2
  ACLIX2_15995 [XOY29932.1]
  ACLIX2_07615 (ArnC) [XOY31654.1]
  ACLIX2_15890 [XOY29911.1]
  ACLIX2_15925 [XOY29918.1]
  ACLIX2_13215 [XOY29407.1]
  ACLIX2_02250 (BcsA) [XOY30653.1]
  ACLIX2_15550 (BcsA) [XOY29847.1]
GT4
  ACLIX2_15855 [XOY29905.1]
  ACLIX2_16005 [XOY29934.1]
  ACLIX2_16035 [XOY29940.1]
  ACLIX2_15870 [XOY31985.1]
  ACLIX2_15910 [XOY29915.1]
  ACLIX2_15905 [XOY29914.1]
  ACLIX2_15865 [XOY29907.1]
GT5
  ACLIX2_06430 (GlgA) [XOY31430.1]
GT9
  ACLIX2_15920 [XOY29917.1]
  ACLIX2_15935 (RfaF) [XOY29920.1]
  ACLIX2_15930 (RfaC) [XOY29919.1]
  ACLIX2_15900 (RfaQ) [XOY29913.1]
GT19
  ACLIX2_01170 (LpxB) [XOY30451.1]
GT26
  ACLIX2_16735 (WecG) [XOY30059.1]
GT28
  ACLIX2_02375 (MurG) [XOY30678.1]
GT30
  ACLIX2_15895 (WaaA) [XOY29912.1]
GT32
  ACLIX2_16055 [XOY29944.1]
GT35
  ACLIX2_06425 (GlgP) [XOY31429.1]
GT51
  ACLIX2_15280 (MrcA) [XOY29798.1]
  ACLIX2_03205 (PbpC) [XOY30834.1]
  ACLIX2_01405 (PbpC) [XOY30492.1]
  ACLIX2_12730 (MtgA) [XOY29316.1]
GT56
  ACLIX2_16725 [XOY30057.1]
GT83
  ACLIX2_11200 (ArnT) [XOY29026.1]
  ACLIX2_07600 (ArnT) [XOY31651.1]
GT119
  ACLIX2_02370 (FtsW) [XOY30677.1]
  ACLIX2_10555 (MrdB) [XOY28913.1]
GT120
  ACLIX2_16730 (WzyE) [XOY30058.1]
GT121
  ACLIX2_15875 (RfaL) [XOY29908.1]
GTnc
  ACLIX2_15860 [XOY29906.1]
PL8
  ACLIX2_02120 [XOY30629.1]
  ACLIX2_02125 [XOY30630.1]
CE9
  ACLIX2_02100 (NagA) [XOY30625.1]
  ACLIX2_10385 (NagA) [XOY28886.1]
CE11
  ACLIX2_02405 (LpxC) [XOY31900.1]
AA10
  ACLIX2_13485 [XOY29460.1]
CBM48+GH13
  ACLIX2_06440 (GlgX) [XOY31432.1]
  ACLIX2_06445 (GlgB) [XOY31433.1]
CBM50
  ACLIX2_05885 (MepM) [XOY31327.1]
  ACLIX2_01365 (NlpD) [XOY30484.1]